Organism: Brassica oleracea var. capitata
Source: Boleracea_capitataCyc enzyme list, placed on PMN pathways by enzyme name (computationally predicted pathway/genome database)

Reaction steps:
1. H+ + 2 pyruvate => (S)-2-acetolactate + CO2 (EC 2.2.1.6)
   enzyme: acetolactate synthase, encoded by Bol037422, Bol006943, Bol037423, Bol014125, Bol021278, Bol042799, Bol008221, Bol032785
2. (S)-2-acetolactate + NADPH + H+ => (2R)-2,3-dihydroxy-3-methylbutanoate + NADP+ (EC 1.1.1.86)
   enzyme: (2R)-2,3-dihydroxy-3-methylbutanoate:NADP+ oxidoreductase (isomerizing), encoded by Bol004948, Bol045543, Bol023744
3. (2R)-2,3-dihydroxy-3-methylbutanoate => 3-methyl-2-oxobutanoate + H2O (EC 4.2.1.9)
   enzyme: 2,3-dihydroxy-isovalerate dehydratase, encoded by Bol013927, Bol028674
4. L-glutamate + 3-methyl-2-oxobutanoate <=> L-valine + 2-oxoglutarate (EC 2.6.1.42)
   no enzyme is linked to this step in the database
5. L-threonine => (Z)-2-aminobutenoate + H2O
   enzyme: threonine deaminase, encoded by Bol025145, Bol023108
6. (Z)-2-aminobutenoate => 2-iminobutanoate (spontaneous)
7. 2-iminobutanoate + H2O => 2-oxobutanoate + ammonium (EC 3.5.99.10; spontaneous)
   follows step 5
8. H+ + pyruvate + 2-oxobutanoate => (S)-2-aceto-2-hydroxybutanoate + CO2 (EC 2.2.1.6)
   no enzyme is linked to this step in the database
   follows step 5
9. H+ + (S)-2-aceto-2-hydroxybutanoate + NADPH => (R)-2,3-dihydroxy-3-methylpentanoate + NADP+ (EC 1.1.1.86)
   no enzyme is linked to this step in the database
10. (R)-2,3-dihydroxy-3-methylpentanoate => (3S)-3-methyl-2-oxopentanoate + H2O (EC 4.2.1.9)
   no enzyme is linked to this step in the database
11. L-glutamate + (3S)-3-methyl-2-oxopentanoate => L-isoleucine + 2-oxoglutarate (EC 2.6.1.42)
   no enzyme is linked to this step in the database

Genes (15): Bol037422, Bol006943, Bol037423, Bol014125, Bol021278, Bol042799, Bol008221, Bol032785, Bol004948, Bol045543, Bol023744, Bol013927, Bol028674, Bol025145, Bol023108

Pathway name: superpathway of isoleucine and valine biosynthesis

Identifier: ILE-VAL-PWY
Pathway class: Amino acid families
Sub-pathways: L-isoleucine biosynthesis I (from threonine); L-valine biosynthesis
Evidence in the reference record: computational
